A KEGG organism pathway
Organism: Propioniciclava coleopterorum (Prokaryotes > Bacteria > Actinomycetota > Propioniciclava)
Derived from the reference map by orthology, which does not show that the pathway is active here.
Only part of this genome's gene assignments is listed here.

[Genes]
murG (G7070_12695): UDP-N-acetylglucosamine--N-acetylmuramyl-(pentapeptide) pyrophosphoryl-undecaprenol N-acetylglucosamine transferase [K02563; EC 2.4.1.227]
G7070_08575: M15 family metallopeptidase [K07260; EC 3.4.17.14]
G7070_13110: M15 family metallopeptidase [K07260; EC 3.4.17.14]

Name of this pathway: Vancomycin resistance - Propioniciclava coleopterorum
KEGG pathway prv01502
Class: Human Diseases > Drug resistance: antimicrobial
